Pyrimidine degradation in Pseudanabaena PCC 7367

Genome GCF_000317065.1 (Cyanobacteriota); 5 of 7 orthologous groups present.

- PncA, Ureidoacrylate amidohydrolase (COG1335; EC 3.5.1.110): PSE7367_RS09480 (WP_320056794.1, 235 aa)
- RidA, Enamine deaminase RidA (COG0251; EC 3.5.99.10): PSE7367_RS00820 (WP_015163455.1, 131 aa), PSE7367_RS10520 (WP_015165331.1, 144 aa)
- NfnB, Malonic semialdehyde reductase (COG0778; EC 1.1.1.298): PSE7367_RS12065 (WP_015165627.1, 227 aa), PSE7367_RS15650 (WP_015166328.1, 202 aa), PSE7367_RS15685 (WP_015166335.1, 575 aa)
- YdfG, 3-hydroxy acid dehydrogenase (COG4221; 1.1.1.298;EC 1.1.1.381): PSE7367_RS03710 (WP_015164026.1, 247 aa), PSE7367_RS12820 (WP_015165785.1, 275 aa)
- RutF, NADH-flavin reductase (COG1853; EC 1.5.1.42): PSE7367_RS07195 (WP_015164707.1, 164 aa), PSE7367_RS17640 (WP_015166699.1, 578 aa), PSE7367_RS17645 (WP_015166700.1, 577 aa), PSE7367_RS19655 (WP_015146303.1, 576 aa), PSE7367_RS19665 (WP_015146305.1, 575 aa)
Not found in this genome: SsuD (COG2141), UraA (COG2233)
